DLG4
Organism: Homo sapiens

Predicted complexes listed under this subunit:
1. DLG4, UFC1 [hu.MAP]
2. DLG4, PTK2B, UFC1 [hu.MAP]
3. DLG4, APBA1, MITD1 [hu.MAP3]
4. DLG4, MPP3, ABLIM2, CRB3 [hu.MAP3]
5. LIN7A, DLG4, APBA1, MITD1 [hu.MAP3]
6. ADRB1, NOS1, DLG4 [CFinder, Compleat]
7. LGI1, DLG4, ADAM22 [CFinder, Compleat]
8. GRIA2, DLG4, GRIK2, GRIK5 [CFinder, Compleat]